Protein homeostasis > ubiquitin-proteasome system > ubiquitin-fold protein deconjugation > ubiquitin deconjugation > UBP deubiquitinase activities > deubiquitinase (UBP15-21)
Petunia axillaris, MapMan bin assignment (PLAZA 5.0)

Identifier: 19.2.3.1.1.6
Parent bin: Protein homeostasis > ubiquitin-proteasome system > ubiquitin-fold protein deconjugation > ubiquitin deconjugation > UBP deubiquitinase activities

Genes assigned to this bin (3):
- Peaxi162Scf00111g00921
- Peaxi162Scf00288g00814
- Peaxi162Scf00979g00025
